Carbohydrate-active enzymes of one genome, by CAZy family (locus or protein name [GenBank protein]).
Glycoside Hydrolases (GH) in 2 proteins; GlycosylTransferases (GT) in 10 proteins; Carbohydrate Esterases (CE) in 1 proteins; Carbohydrate-Binding Modules (CBM) in 1 proteins

GH25
  ACGCUR_06805 [XVH02783.1]
  ACGCUR_05775 (fragment) [XVH02606.1]
GT2
  ACGCUR_06790 [XVH02780.1]
  ACGCUR_02045 [XVH03454.1]
  ACGCUR_06855 [XVH02793.1]
GT4
  ACGCUR_06850 [XVH02792.1]
GT28
  ACGCUR_03520 (MurG) [XVH03726.1]
GT51
  ACGCUR_05400 [XVH02537.1]
GT119
  ACGCUR_03515 (FtsW) [XVH03725.1]
  ACGCUR_03070 [XVH03641.1]
  ACGCUR_03705 [XVH03762.1]
GT134
  ACGCUR_06845 [XVH02791.1]
CE4
  ACGCUR_00065 [XVH03080.1]
CBM50
  ACGCUR_06020 [XVH02652.1]

The entry described above is Eubacteriales bacterium KG126.